JAK-STAT signaling pathway - Camelus bactrianus (Bactrian camel)
KEGG pathway cbai04630
Organism: Camelus bactrianus (Bactrian camel) (Eukaryotes > Animals > Mammals > Artiodactyla)
Projected from a reference pathway through KEGG orthologs, so not all of it need apply to this organism.
Class: Environmental Information Processing > Signal transduction

Interactions and regulation (reference wiring, genes placed by orthology):
IL2 group (IL2, IL4, IL7, IL9, IL15, IL21, TSLP) activates the complex of IL2RA group (IL2RA, IL2RB, IL2RG, IL4R, IL7R, IL9R, IL15RA, IL21R, CRLF2) + JAK1/JAK3.
The complex of IL2RA group + JAK1/JAK3 activates STAT1 group (STAT1, STAT3, STAT5A, STAT5B, STAT6) by phosphorylation.
STAT1 group changes state to STAT1 group.
STAT1 group induces expression of CISH, SOCS1 group (SOCS1, SOCS2, SOCS3, SOCS4, SOCS5, SOCS6, SOCS7), BCL2, BCL2L1, MCL1, PIM1, MYC, CCND1/CCND2/CCND3, CDKN1A, 105082310 [AOX]/105082311 [AOX]/105082336 [AOX] and GFAP.
CISH inhibits STAT1 group, STAT5A/STAT5B, STAT1/STAT3/STAT6, STAT3, STAT3/STAT4, STAT3/STAT5A/STAT5B, STAT1/STAT2 and STAT1/STAT3.
STAT3 changes state to STAT3.
STAT3 induces expression of CISH, SOCS1 group, BCL2, BCL2L1, MCL1, PIM1, MYC, CCND1/CCND2/CCND3, CDKN1A, 105082310 [AOX]/105082311 [AOX]/105082336 [AOX] and GFAP.
SOCS1 group inhibits JAK1/JAK3, JAK2, the complex of JAK1/JAK2 + TYK2, the complex of JAK1/JAK3 + TYK2, the complex of JAK2 + TYK2, the complex of JAK1 + TYK2 and JAK1/JAK2.
JAK1/JAK3 activates PTPN11/105071204 [PTPN11] and PIK3CA group (PIK3CA, PIK3CB, PIK3CD, PIK3R1, PIK3R3, PIK3R2) by phosphorylation.
PIK3CA group indirectly activates AKT2/AKT1/AKT3.
AKT2/AKT1/AKT3 indirectly activates MTOR.
The complex of JAK1/JAK3 + TYK2 activates PTPN11/105071204 [PTPN11] and PIK3CA group by phosphorylation.
The complex of JAK1/JAK2 + TYK2 activates PTPN11/105071204 [PTPN11] and PIK3CA group by phosphorylation.
JAK2 activates PTPN11/105071204 [PTPN11] and PIK3CA group by phosphorylation.
The complex of JAK1 + TYK2 activates PTPN11/105071204 [PTPN11] and PIK3CA group by phosphorylation.
The complex of JAK2 + TYK2 activates PTPN11/105071204 [PTPN11] and PIK3CA group by phosphorylation.
JAK1/JAK2 activates PTPN11/105071204 [PTPN11] and PIK3CA group by phosphorylation.
STAT1/STAT3/STAT6 changes state to STAT1/STAT3/STAT6.
STAT1/STAT3/STAT6 induces expression of CISH, SOCS1 group, BCL2, BCL2L1, MCL1, PIM1, MYC, CCND1/CCND2/CCND3, CDKN1A, 105082310 [AOX]/105082311 [AOX]/105082336 [AOX] and GFAP.
STAT5A/STAT5B changes state to STAT5A/STAT5B.
STAT5A/STAT5B induces expression of CISH, SOCS1 group, BCL2, BCL2L1, MCL1, PIM1, MYC, CCND1/CCND2/CCND3, CDKN1A, 105082310 [AOX]/105082311 [AOX]/105082336 [AOX] and GFAP.
STAT1/STAT2 changes state to STAT1/STAT2.
STAT1/STAT2 induces expression of CISH, SOCS1 group, BCL2, BCL2L1, MCL1, PIM1, MYC, CCND1/CCND2/CCND3, CDKN1A, 105082310 [AOX]/105082311 [AOX]/105082336 [AOX] and GFAP.
STAT3/STAT5A/STAT5B changes state to STAT3/STAT5A/STAT5B.
STAT3/STAT5A/STAT5B induces expression of CISH, SOCS1 group, BCL2, BCL2L1, MCL1, PIM1, MYC, CCND1/CCND2/CCND3, CDKN1A, 105082310 [AOX]/105082311 [AOX]/105082336 [AOX] and GFAP.
STAT3/STAT4 changes state to STAT3/STAT4.
STAT3/STAT4 induces expression of CISH, SOCS1 group, BCL2, BCL2L1, MCL1, PIM1, MYC, CCND1/CCND2/CCND3, CDKN1A, 105082310 [AOX]/105082311 [AOX]/105082336 [AOX] and GFAP.
STAT1/STAT3 changes state to STAT1/STAT3.
STAT1/STAT3 induces expression of CISH, SOCS1 group, BCL2, BCL2L1, MCL1, PIM1, MYC, CCND1/CCND2/CCND3, CDKN1A, 105082310 [AOX]/105082311 [AOX]/105082336 [AOX] and GFAP.
STAT1/STAT3 changes state to STAT1/STAT3.
STAT1/STAT3 induces expression of CISH, SOCS1 group, BCL2, BCL2L1, MCL1, PIM1, MYC, CCND1/CCND2/CCND3, CDKN1A, 105082310 [AOX]/105082311 [AOX]/105082336 [AOX] and GFAP.
PTPN2 inhibits JAK1/JAK3, JAK2, the complex of JAK1/JAK2 + TYK2, the complex of JAK1/JAK3 + TYK2, the complex of JAK2 + TYK2, the complex of JAK1 + TYK2 and JAK1/JAK2 by dephosphorylation.
PTPN6 inhibits JAK1/JAK3, JAK2, the complex of JAK1/JAK2 + TYK2, the complex of JAK1/JAK3 + TYK2, the complex of JAK2 + TYK2, the complex of JAK1 + TYK2 and JAK1/JAK2 by dephosphorylation.
STAM/STAM2 activates JAK1/JAK3, JAK2, the complex of JAK1/JAK2 + TYK2, the complex of JAK1/JAK3 + TYK2, the complex of JAK2 + TYK2, the complex of JAK1 + TYK2 and JAK1/JAK2.
IL5/CSF2 activates the complex of JAK2 + IL3RA group (IL3RA, IL5RA, CSF2RA, CSF2RB, 105073162 [CSF2RB]).
The complex of JAK2 + IL3RA group activates STAT5A/STAT5B by phosphorylation.
IL6 group (IL6, IL11, IL13, IL27, IL31, OSM, LIF, CNTF, CTF1, CLCF1, 105082788 [CTF2]) activates the complex of JAK1/JAK2 + IL4R group (IL4R, IL6R, IL6ST, IL11RA, IL13RA1, IL13RA2, IL27RA, IL31RA, OSMR, LIFR, CNTFR) + TYK2.
The complex of JAK1/JAK2 + IL4R group + TYK2 activates STAT1/STAT3/STAT6 by phosphorylation.
IL10 group (IL10, IL19, IL22, IL20, IL24, IL26) activates the complex of IL10RA group (IL10RA, IL10RB, IL20RA, IL20RB, IL22RA1, IL22RA2) + JAK1/JAK3 + TYK2.
The complex of IL10RA group + JAK1/JAK3 + TYK2 activates STAT3 by phosphorylation.
PTPN2 inhibits STAT1 group, STAT5A/STAT5B, STAT1/STAT3/STAT6, STAT3, STAT3/STAT4, STAT3/STAT5A/STAT5B, STAT1/STAT2 and STAT1/STAT3 by dephosphorylation.
PIAS1 group (PIAS1, PIAS2, PIAS3, PIAS4) inhibits STAT1 group, STAT5A/STAT5B, STAT1/STAT3/STAT6, STAT3, STAT3/STAT4, STAT3/STAT5A/STAT5B, STAT1/STAT2 and STAT1/STAT3.
IL12A/IL12B/IL23A activates the complex of JAK2 + IL12RB1/IL12RB2/IL23R + TYK2.
The complex of JAK2 + IL12RB1/IL12RB2/IL23R + TYK2 activates STAT3/STAT4 by phosphorylation.
EPO group (EPO, PRL, THPO, CSF3, LEP, 105069779 [GH]) activates the complex of JAK2 + EPOR group (EPOR, GHR, PRLR, MPL, CSF3R, LEPR).
The complex of JAK2 + EPOR group activates STAT3/STAT5A/STAT5B by phosphorylation.
IFNB1 group (IFNB1, IFNE, IFNK, 105061875 [IFNA], 105061876 [IFNA], 105061880 [IFNA], 105061913 [IFNA], 105082393 [IFNA], 105071859 [IFNL1]) activates the complex of JAK1 + IFNAR1 group (IFNAR1, IFNAR2, IFNLR1, IL10RB) + TYK2.
The complex of JAK1 + IFNAR1 group + TYK2 activates STAT1/STAT2 by phosphorylation.
CREBBP/EP300 activates STAT1 group, STAT5A/STAT5B, STAT1/STAT3/STAT6, STAT3, STAT3/STAT4, STAT3/STAT5A/STAT5B, STAT1/STAT2 and STAT1/STAT3.
FHL1 ubiquitinates STAT1 group, STAT5A/STAT5B, STAT1/STAT3/STAT6, STAT3, STAT3/STAT4, STAT3/STAT5A/STAT5B, STAT1/STAT2 and STAT1/STAT3.
IFNG activates the complex of JAK1/JAK2 + IFNGR1/IFNGR2.
The complex of JAK1/JAK2 + IFNGR1/IFNGR2 activates STAT1/STAT3 by phosphorylation.
EGF/PDGFA/PDGFB activates the complex of JAK1/JAK2 + EGFR/PDGFRA/PDGFRB.
The complex of JAK1/JAK2 + EGFR/PDGFRA/PDGFRB activates STAT1/STAT3 by phosphorylation.
IRF9 binds STAT1/STAT2.
The complex of GRB2 + PTPN11/105071204 [PTPN11] activates SOS2/SOS1.
SOS2/SOS1 activates HRAS.
HRAS activates RAF1.

Genes:
105082310: aldehyde oxidase 2 isoform X1 [K00157; EC 1.2.3.1]
105082311: aldehyde oxidase 1 [K00157; EC 1.2.3.1]
105082336: aldehyde oxidase 4-like [K00157; EC 1.2.3.1]
PIK3CA (105063312): LOW QUALITY PROTEIN: phosphatidylinositol 4,5-bisphosphate 3-kinase catalytic subunit alpha isoform [K00922; EC 2.7.1.153]
PIK3CB (105066839): LOW QUALITY PROTEIN: phosphatidylinositol 4,5-bisphosphate 3-kinase catalytic subunit beta isoform [K00922; EC 2.7.1.153]
PIK3CD (105071167): LOW QUALITY PROTEIN: phosphatidylinositol 4,5-bisphosphate 3-kinase catalytic subunit delta isoform [K00922; EC 2.7.1.153]
BCL2 (105073903): LOW QUALITY PROTEIN: apoptosis regulator Bcl-2 [K02161]
MCL1 (105071745): induced myeloid leukemia cell differentiation protein Mcl-1 [K02539]
PIK3R1 (105064416): phosphatidylinositol 3-kinase regulatory subunit alpha [K02649]
PIK3R3 (105065663): phosphatidylinositol 3-kinase regulatory subunit gamma [K02649]
PIK3R2 (105082679): phosphatidylinositol 3-kinase regulatory subunit beta [K02649]
HRAS (105069943): GTPase HRas isoform X1 [K02833]
SOS2 (105078489): son of sevenless homolog 2 [K03099]
SOS1 (105078987): son of sevenless homolog 1 [K03099]
EGF (105067960): pro-epidermal growth factor isoform X1 [K04357]
PDGFA (105077813): platelet-derived growth factor subunit A [K04359]
EGFR (105067674): epidermal growth factor receptor [K04361; EC 2.7.10.1]
PDGFRA (105077672): platelet-derived growth factor receptor alpha [K04363; EC 2.7.10.1]
GRB2 (105065653): growth factor receptor-bound protein 2 [K04364]
RAF1 (105067475): RAF proto-oncogene serine/threonine-protein kinase isoform X1 [K04366; EC 2.7.11.1]
MYC (105082940): myc proto-oncogene protein [K04377]
JAK2 (105079173): tyrosine-protein kinase JAK2 [K04447; EC 2.7.10.2]
AKT2 (105062855): RAC-beta serine/threonine-protein kinase [K04456; EC 2.7.11.1]
AKT1 (105079975): RAC-alpha serine/threonine-protein kinase [K04456; EC 2.7.11.1]
AKT3 (105083596): RAC-gamma serine/threonine-protein kinase [K04456; EC 2.7.11.1]
CREBBP (105064798): CREB-binding protein [K04498; EC 2.3.1.48]
EP300 (105073084): LOW QUALITY PROTEIN: histone acetyltransferase p300 [K04498; EC 2.3.1.48]
CCND1 (105070367): G1/S-specific cyclin-D1 [K04503]
BCL2L1 (105073585): bcl-2-like protein 1 [K04570]
IFNG (105081344): interferon gamma [K04687]
STAT3 (105080116): signal transducer and activator of transcription 3 [K04692]
IRF9 (105068803): interferon regulatory factor 9 isoform X1 [K04693]
SOCS1 (105074255): suppressor of cytokine signaling 1 [K04694]
SOCS2 (105074996): suppressor of cytokine signaling 2 [K04695]
SOCS3 (105065593): suppressor of cytokine signaling 3 [K04696]
SOCS4 (105074596): suppressor of cytokine signaling 4 [K04697]
SOCS5 (105079027): suppressor of cytokine signaling 5 [K04698]
SOCS6 (105062739): suppressor of cytokine signaling 6/7 [K04699]
SOCS7 (105073339): suppressor of cytokine signaling 6/7 [K04699]
CISH (105080217): cytokine inducible SH2-containing protein [K04701]
PIM1 (105064159): LOW QUALITY PROTEIN: serine/threonine-protein kinase pim-1 [K04702; EC 2.7.11.1]
STAM (105078420): signal transducing adapter molecule 1 [K04705]
STAM2 (105079161): signal transducing adapter molecule 2 isoform X1 [K04705]
PIAS1 (105069511): E3 SUMO-protein ligase PIAS1 [K04706; EC 2.3.2.-]
IL3RA (105079513): interleukin-3 receptor subunit alpha [K04737]
105073162: cytokine receptor common subunit beta-like isoform X1 [K04738]
CSF2RB (105073163): cytokine receptor common subunit beta-like [K04738]
IL6R (105068250): interleukin-6 receptor subunit alpha [K05055]
IL11RA (105078769): interleukin 11 receptor alpha [K05056]
OSMR (105070663): oncostatin-M-specific receptor subunit beta isoform X1 [K05057]
LIFR (105070646): leukemia inhibitory factor receptor [K05058]
CNTFR (105078764): ciliary neurotrophic factor receptor subunit alpha [K05059]
IL6ST (105077802): interleukin-6 receptor subunit beta [K05060]
CSF3R (105072803): granulocyte colony-stimulating factor receptor [K05061]
LEPR (105064555): leptin receptor isoform X1 [K05062]
IL12RB1 (105082567): interleukin-12 receptor subunit beta-1 [K05063]
IL12RB2 (105075555): interleukin-12 receptor subunit beta-2 isoform X1 [K05064]
IL23R (105075556): interleukin-23 receptor [K05065]
CSF2RA (105079511): granulocyte-macrophage colony-stimulating factor receptor subunit alpha-like isoform X1 [K05066]
IL5RA (105074767): interleukin-5 receptor subunit alpha [K05067]
IL2RA (105074697): interleukin-2 receptor subunit alpha [K05068]
IL2RB (105073156): interleukin-2 receptor subunit beta [K05069]
IL2RG (105083690): cytokine receptor common subunit gamma [K05070]
IL4R (105073657): interleukin-4 receptor subunit alpha isoform X1 [K05071]
IL7R (105069416): interleukin-7 receptor subunit alpha [K05072]
IL9R (105065756): interleukin-9 receptor [K05073]
IL15RA (105074341): interleukin-15 receptor subunit alpha isoform X1 [K05074]
IL21R (105073656): interleukin-21 receptor [K05075]
IL13RA1 (105062980): interleukin-13 receptor subunit alpha-1 [K05076]
IL13RA2 (105070459): interleukin-13 receptor subunit alpha-2 [K05077]
CRLF2 (105079508): thymic stromal-derived lymphopoietin receptor [K05078]
EPOR (105078321): erythropoietin receptor [K05079]
GHR (105070877): growth hormone receptor [K05080]
PRLR (105069420): prolactin receptor isoform X1 [K05081]
MPL (105072717): thrombopoietin receptor [K05082]
PDGFRB (105074292): platelet-derived growth factor receptor beta [K05089; EC 2.7.10.1]
IFNAR1 (105070234): interferon alpha/beta receptor 1 [K05130]
IFNAR2 (105070236): interferon alpha/beta receptor 2 [K05131]
IFNGR1 (105077267): interferon gamma receptor 1 isoform X1 [K05132]
IFNGR2 (105070232): interferon gamma receptor 2 [K05133]
IL10RA (105067828): LOW QUALITY PROTEIN: interleukin-10 receptor subunit alpha [K05134]
IL10RB (105070235): interleukin-10 receptor subunit beta isoform X1 [K05135]
IL20RA (105077266): interleukin 20 receptor alpha [K05136]
IL20RB (105063238): interleukin 20 receptor beta [K05137]
IL22RA1 (105070843): interleukin 22 receptor alpha 1 [K05138]
IL22RA2 (105077435): interleukin 22 receptor alpha 2 [K05139]
IFNLR1 (105070842): interferon lambda receptor 1 [K05140]
IL6 (105079801): interleukin-6 [K05405]
IL12A (105066646): interleukin-12 subunit alpha [K05406]
105061875: interferon alpha [K05414]
105061876: interferon alpha [K05414]
105061880: interferon alpha [K05414]
105061913: interferon alpha [K05414]
105082393: interferon alpha [K05414]
IFNB1 (105061881): interferon beta [K05415]
IL11 (105074365): interleukin 11 [K05417]
OSM (105066072): oncostatin-M [K05418]
LIF (105066071): leukemia inhibitory factor [K05419]
CNTF (105070054): ciliary neurotrophic factor [K05420]
CLCF1 (105070328): cardiotrophin-like cytokine factor 1 [K05421]
CTF1 (105082789): cardiotrophin 1 [K05422]
CSF3 (105073250): granulocyte colony-stimulating factor [K05423]
LEP (105063109): leptin [K05424]
IL12B (105065241): interleukin-12 subunit beta [K05425]
IL23A (105075885): interleukin-23 subunit alpha [K05426]
CSF2 (105082096): granulocyte-macrophage colony-stimulating factor [K05427]
IL5 (105082103): interleukin-5 [K05428]
IL2 (105067115): interleukin-2 [K05429]
IL4 (105082107): interleukin-4 [K05430]
IL7 (105066278): interleukin-7 isoform X1 [K05431]
IL9 (105082142): interleukin 9 [K05432]
IL15 (105068685): interleukin-15 [K05433]
IL21 (105067114): interleukin 21 [K05434]
IL13 (105082106): interleukin-13 [K05435]
TSLP (105082220): thymic stromal lymphopoietin [K05436]
EPO (105067758): erythropoietin [K05437]
105069779: growth hormone [K05438]
PRL (105084199): prolactin [K05439]
IFNK (105071316): interferon kappa [K05441]
IFNE (105061874): interferon epsilon [K05442]
IL10 (105075425): interleukin-10 [K05443]
IL19 (105075458): interleukin 19 [K05444]
IL22 (105081397): interleukin 22 [K05445]
IL26 (105081343): interleukin 26 [K05446]
105071859: interferon lambda 1 [K05447]
GFAP (105072535): glial fibrillary acidic protein isoform X1 [K05640]
PTPN6 (105075198): tyrosine-protein phosphatase non-receptor type 6 [K05697; EC 3.1.3.48]
CDKN1A (105064166): cyclin-dependent kinase inhibitor 1 [K06625]
THPO (105072303): thrombopoietin [K06854]
MTOR (105070974): serine/threonine-protein kinase mTOR [K07203; EC 2.7.11.1]
105071204: tyrosine-protein phosphatase non-receptor type 6-like [K07293; EC 3.1.3.48]
PTPN11 (105080590): tyrosine-protein phosphatase non-receptor type 11 isoform X1 [K07293; EC 3.1.3.48]
CCND2 (105076506): G1/S-specific cyclin-D2 [K10151]
CCND3 (105083774): G1/S-specific cyclin-D3 [K10152]
JAK1 (105064618): tyrosine-protein kinase JAK1 isoform X1 [K11217; EC 2.7.10.2]
JAK3 (105082560): tyrosine-protein kinase JAK3 [K11218; EC 2.7.10.2]
TYK2 (105068381): non-receptor tyrosine-protein kinase TYK2 [K11219; EC 2.7.10.2]
STAT1 (105063982): signal transducer and activator of transcription 1-alpha/beta isoform X1 [K11220]
STAT2 (105075886): signal transducer and activator of transcription 2 [K11221]
STAT4 (105063980): signal transducer and activator of transcription 4 [K11222]
STAT5A (105080117): signal transducer and activator of transcription 5A [K11223]
STAT5B (105080118): signal transducer and activator of transcription 5B isoform X1 [K11224]
STAT6 (105062116): LOW QUALITY PROTEIN: signal transducer and activator of transcription 6 [K11225]
FHL1 (105067049): four and a half LIM domains protein 1 [K14365]
PIAS2 (105073970): E3 SUMO-protein ligase PIAS2 [K16063; EC 2.3.2.-]
PIAS3 (105079473): E3 SUMO-protein ligase PIAS3 [K16064; EC 2.3.2.-]
PIAS4 (105078207): E3 SUMO-protein ligase PIAS4 [K16065; EC 2.3.2.27]
PDGFB (105073106): platelet-derived growth factor subunit B [K17386]
PTPN2 (105071448): tyrosine-protein phosphatase non-receptor type 2 [K18026; EC 3.1.3.48]
IL27RA (105068307): interleukin 27 receptor alpha [K19598]
IL27 (105082882): interleukin 27 subunit alpha [K22629]
IL31RA (105077860): interleukin 31 receptor subunit alpha [K22630]
IL31 (105080707): interleukin 31 [K22631]
IL20 (105075456): interleukin 20 [K22667]
IL24 (105075455): interleukin 24 [K22668]
105082788: cardiotrophin 2 [K24382]
